Organism: Edaphosphingomonas haloaromaticamans. Proteins placed by automatic annotation (unreviewed entries).

Sub-pathway: pyridoxine 5'-phosphate from D-erythrose 4-phosphate
Step 4 of 5: 4-hydroxythreonine-4-phosphate dehydrogenase (EC 1.1.1.262). Genes: pdxA (BHE75_02777, A0A1S1HEY4)
  4-(phosphooxy)-L-threonine + NAD(+) = 3-amino-2-oxopropyl phosphate + CO2 + NADH [RHEA:32275]
Step 5 of 5: pyridoxine 5'-phosphate synthase (EC 2.6.99.2). Genes: pdxJ (BHE75_00976, A0A1S1HBI4)
  3-amino-2-oxopropyl phosphate + 1-deoxy-D-xylulose 5-phosphate = pyridoxine 5'-phosphate + phosphate + 2 H2O + H(+) [RHEA:15265]

Pathway: pyridoxine 5'-phosphate biosynthesis (cofactor biosynthesis) in Edaphosphingomonas haloaromaticamans.
